Valine, leucine and isoleucine degradation in Chelatococcus sambhunathii DSM 18167
Subsystem of EMBL GEMs Chelatococcus sambhunathii DSM 18167, a genome-scale metabolic model of Chelatococcus sambhunathii DSM 18167. It holds 7 reactions and 6 genes.
The model file names no subsystems; reactions are grouped by the subsystem or pathway that their identifiers have in BiGG, VMH, KEGG or MetaCyc, so a group may be only a fragment of its pathway.

reaction | equation | compartment | EC | gene rule | PMID
ECOAH12: 3-hydroxyacyl-CoA dehydratase (3-hydroxyisobutyryl-CoA) (mitochondria) | H2O + 2-Methylprop-2-enoyl-CoA -> (S)-3-Hydroxyisobutyryl-CoA | cytosol | 4.2.1.17 | - | -
ECOAH9ir: 2 Methylprop 2 enoyl CoA  2 Methylbut 2 enoyl CoA | H2O + Trans-2-Methylbut-2-enoyl-CoA <-> (S)-3-Hydroxy-2-methylbutyryl-CoA | cytosol | 4.2.1.17 | WP_055460855.1 | -
HACD9: 3 hydroxyacyl CoA dehydrogenase  2 Methylacetoacetyl CoA | NAD+ + (S)-3-Hydroxy-2-methylbutyryl-CoA <-> H+ + NADH + 2-Methyl-3-acetoacetyl-CoA | cytosol | 1.1.1.35 | - | -
MACCOAT: 2-Methylacetyl-CoA thiolase | CoA + 2-Methyl-3-acetoacetyl-CoA -> Acetyl-CoA + Propanoyl-CoA | cytosol | 2.3.1.9 | WP_055459778.1 | -
OIVD1r: 2-oxoisovalerate dehydrogenase (acylating; 4-methyl-2-oxopentaoate) | 4-Methyl-2-oxopentanoate + CoA + NAD+ -> CO2 + NADH + Isovaleryl-CoA | cytosol | 1.2.1.25 | WP_055457505.1 and WP_055457506.1 and WP_055457507.1 and WP_055457893.1 | -
OIVD2: 2-oxoisovalerate dehydrogenase (acylating; 3-methyl-2-oxobutanoate) | 3-Methyl-2-oxobutanoate + CoA + NAD+ -> CO2 + NADH + Isobutyryl-CoA | cytosol | 1.2.1.25 | WP_055457505.1 and WP_055457506.1 and WP_055457507.1 and WP_055457893.1 | -
OIVD3: 2-oxoisovalerate dehydrogenase (acylating; 3-methyl-2-oxopentanoate) | (S)-3-Methyl-2-oxopentanoate + CoA + NAD+ -> CO2 + NADH + 2-Methylbutanoyl-CoA | cytosol | 1.2.1.25 | WP_055457505.1 and WP_055457506.1 and WP_055457507.1 and WP_055457893.1 | -

Genes: WP_055460855.1, WP_055459778.1, WP_055457505.1, WP_055457506.1, WP_055457507.1, WP_055457893.1